L-leucine biosynthesis in Streptomyces coelicoflavus

Class: Amino-acid biosynthesis. Proteins placed by automatic annotation (unreviewed entries).

Sub-pathway: L-leucine from 3-methyl-2-oxobutanoate
Step 1 of 4: 2-isopropylmalate synthase (EC 2.3.3.13). Genes: leuA (G3I46_09160, A0A6N9UJC2)
  3-methyl-2-oxobutanoate + acetyl-CoA + H2O = (2S)-2-isopropylmalate + CoA + H(+) [RHEA:21524]
Step 2 of 4: 3-isopropylmalate dehydratase (EC 4.2.1.33). Genes: leuC (G3I46_21395, A0A6N9UMS0), leuD (G3I46_21400, A0A6N9UMZ8), leuD (G3I46_38470, A0A6N9UWY6), leuC (G3I46_38465, A0A6N9V1Q0)
  (2R,3S)-3-isopropylmalate = (2S)-2-isopropylmalate [RHEA:32287]
Step 3 of 4: 3-isopropylmalate dehydrogenase (EC 1.1.1.85). Genes: leuB (G3I46_06470, A0A6N9UM71), leuB (G3I46_38450, A0A6N9UX79)
  (2R,3S)-3-isopropylmalate + NAD(+) = 4-methyl-2-oxopentanoate + CO2 + NADH [RHEA:32271]
Step 4 of 4: branched-chain-amino-acid transaminase (EC 2.6.1.42). Genes: G3I46_06465 (A0A6N9UED4)
  L-valine + 2-oxoglutarate = 3-methyl-2-oxobutanoate + L-glutamate [RHEA:24813]
  L-leucine + 2-oxoglutarate = 4-methyl-2-oxopentanoate + L-glutamate [RHEA:18321]
  L-isoleucine + 2-oxoglutarate = (S)-3-methyl-2-oxopentanoate + L-glutamate [RHEA:24801]
